Nutrient uptake > phosphorus assimilation > phosphate signalling > regulatory protein (SPX)
Punica granatum, MapMan bin assignment (PLAZA 5.0)

Identifier: 25.3.1.2
Parent bin: Nutrient uptake > phosphorus assimilation > phosphate signalling

Genes assigned to this bin (5):
- PGR102G1306
- PGR142G2987
- PGR004G0872
- PGR119G0740
- PGR004G0609
